Organism: Rhizopogon vesiculosus. Proteins placed by automatic annotation (unreviewed entries).

Other members. Genes: AZE42_03236 (A0A1J8RIA2)

Pathway: glycerol degradation via glycerol kinase pathway (polyol metabolism) in Rhizopogon vesiculosus.
